Organism: Mixta tenebrionis. Proteins placed by automatic annotation (unreviewed entries).

Sub-pathway: dimethylallyl diphosphate from (2E)-4-hydroxy-3-methylbutenyl diphosphate
Step 1 of 1: 4-hydroxy-3-methylbut-2-enyl diphosphate reductase (EC 1.17.7.4). Genes: ispH (FKM52_04670, A0A506VCS3)
  dimethylallyl diphosphate + 2 oxidized [2Fe-2S]-[ferredoxin] + H2O = (2E)-4-hydroxy-3-methylbut-2-enyl diphosphate + 2 reduced [2Fe-2S]-[ferredoxin] + 2 H(+) [RHEA:24825]
  isopentenyl diphosphate + 2 oxidized [2Fe-2S]-[ferredoxin] + H2O = (2E)-4-hydroxy-3-methylbut-2-enyl diphosphate + 2 reduced [2Fe-2S]-[ferredoxin] + 2 H(+) [RHEA:24488]

Sub-pathway: dimethylallyl diphosphate from isopentenyl diphosphate
Step 1 of 1: isopentenyl-diphosphate Delta-isomerase (EC 5.3.3.2). Genes: idi (FKM52_02795, A0A506VI90)
  isopentenyl diphosphate = dimethylallyl diphosphate [RHEA:23284]

Pathway: dimethylallyl diphosphate biosynthesis (isoprenoid biosynthesis) in Mixta tenebrionis.
